L-homocysteine biosynthesis in Pelecanoides urinatrix

Class: Amino-acid biosynthesis. Proteins placed by automatic annotation (unreviewed entries).

Sub-pathway: L-homocysteine from S-adenosyl-L-homocysteine
Step 1 of 1: adenosylhomocysteinase (EC 3.13.2.1). Genes: Ahcyl2 (PELURI_R02335, A0A7L3BK91), Ahcya (PELURI_R11523, A0A7L3BW64), Ahcyl1 (PELURI_R12747, A0A7L3C2C6)
  S-adenosyl-L-homocysteine + H2O = L-homocysteine + adenosine [RHEA:21708]
